Tyrosine, Tryptophan, and Phenylalanine Metabolism in Sanguibacter keddieii DSM 10542
Subsystem of EMBL GEMs Sanguibacter keddieii DSM 10542, a genome-scale metabolic model of Sanguibacter keddieii DSM 10542. It holds 20 reactions and 20 genes.
The model file names no subsystems; reactions are grouped by the subsystem or pathway that their identifiers have in BiGG, VMH, KEGG or MetaCyc, so a group may be only a fragment of its pathway.

1. 3-deoxy-D-arabino-heptulosonate 7-phosphate synthetase, EC 2.5.1.54
   D-Erythrose 4-phosphate + H2O + Phosphoenolpyruvate => 2-Dehydro-3-deoxy-D-arabino-heptonate 7-phosphate + Phosphate  (cytosol)
   Genes: WP_012865510.1 or WP_012866585.1

2. 3-dehydroquinate synthase, EC 4.2.3.4
   2-Dehydro-3-deoxy-D-arabino-heptonate 7-phosphate => 3-Dehydroquinate + Phosphate  (cytosol)
   Genes: WP_042438916.1

3. 3-dehydroquinate dehydratase, irreversible, EC 4.2.1.10
   3-Dehydroquinate => 3-Dehydroshikimate + H2O  (cytosol)
   Genes: WP_042437902.1

4. Shikimate dehydrogenase, EC 1.1.1.282
   3-Dehydroshikimate + H+ + NADPH <=> NADP+ + Shikimate  (cytosol)
   Genes: WP_012866769.1

5. Shikimate kinase, EC 2.7.1.71
   ATP + Shikimate => ADP + H+ + Shikimate 5-phosphate  (cytosol)
   Genes: WP_012866782.1

6. 3-phosphoshikimate 1-carboxyvinyltransferase, EC 2.5.1.19
   Phosphoenolpyruvate + Shikimate 5-phosphate <=> 5-O-(1-Carboxyvinyl)-3-phosphoshikimate + Phosphate  (cytosol)
   Genes: WP_012865966.1

7. Chorismate synthase, EC 4.2.3.5
   5-O-(1-Carboxyvinyl)-3-phosphoshikimate => Chorismate + Phosphate  (cytosol)
   Genes: WP_012866781.1

8. Anthranilate synthase, EC 4.1.3.27
   Chorismate + L-Glutamine => Anthranilate + L-Glutamate + H+ + Pyruvate  (cytosol)
   Genes: WP_012867069.1

9. Anthranilate phosphoribosyltransferase, EC 2.4.2.18
   Anthranilate + 5-Phospho-alpha-D-ribose 1-diphosphate => Diphosphate + N-(5-Phospho-D-ribosyl)anthranilate  (cytosol)
   Genes: WP_012866577.1

10. Phosphoribosylanthranilate isomerase (irreversible), EC 5.3.1.24
   N-(5-Phospho-D-ribosyl)anthranilate => 1-(2-Carboxyphenylamino)-1-deoxy-D-ribulose 5-phosphate  (cytosol)
   Genes: WP_012867235.1

11. Indole-3-glycerol-phosphate synthase, EC 4.1.1.48
   1-(2-Carboxyphenylamino)-1-deoxy-D-ribulose 5-phosphate + H+ => C'-(3-Indolyl)-glycerol 3-phosphate + CO2 + H2O  (cytosol)
   Genes: WP_012867066.1

12. Tryptophan synthase (indoleglycerol phosphate), EC 4.2.1.20
   C'-(3-Indolyl)-glycerol 3-phosphate + L-Serine => Glyceraldehyde 3-phosphate + H2O + L-Tryptophan  (cytosol)
   Genes: WP_012867064.1 and WP_081447966.1

13. Tryptophan synthase (indoleglycerol phosphate), EC 4.2.1.20
   C'-(3-Indolyl)-glycerol 3-phosphate => Glyceraldehyde 3-phosphate + Indole  (cytosol)
   Genes: WP_012867064.1 and WP_081447966.1

14. Tryptophan synthase (indole), EC 4.2.1.20
   Indole + L-Serine => H2O + L-Tryptophan  (cytosol)
   Genes: WP_012867064.1 and WP_081447966.1

15. Phenylalanine transaminase, EC 2.6.1.9
   2-Oxoglutarate + L-Phenylalanine <=> L-Glutamate + Phenylpyruvate  (cytosol)
   Genes: WP_012867573.1 or WP_081448117.1

16. Tyrosine transaminase, EC 2.6.1.1, 2.6.1.5, 2.6.1.57
   2-Oxoglutarate + L-Tyrosine <=> 3-(4-Hydroxyphenyl)pyruvate + L-Glutamate  (cytosol)
   Genes: WP_012867573.1

17. Indolepyruvate ferredoxin oxidoreductase (phenylpyvurate)
   CoA + Phenylpyruvate + Ferredoxin (oxidized form 4:2) <=> CO2 + H+ + Phenylacetyl-CoA + Ferredoxin (reduced form 4:2)  (cytosol)

18. Chorismate mutase, EC 5.4.99.5
   Chorismate => Prephenate  (cytosol)
   Genes: WP_012866980.1 or WP_012867418.1 or WP_012867577.1

19. Prephenate dehydrogenase, EC 1.3.1.12
   NAD+ + Prephenate => 3-(4-Hydroxyphenyl)pyruvate + CO2 + NADH  (cytosol)
   Genes: WP_012867418.1 or WP_086015197.1

20. Prephenate dehydratase, EC 4.2.1.91
   H+ + Prephenate => CO2 + H2O + Phenylpyruvate  (cytosol)
   Genes: WP_012867577.1